Organism: Malus domestica
Source: MapMan bin assignment (PLAZA 5.0)

Genes assigned to this bin (7):
MD12G1131800, MD14G1133200, MD04G1116200, MD06G1009200, MD16G1285500, MD06G1009300, MD06G1111900

MapMan bin: RNA biosynthesis > transcriptional regulation > NIN-like  transcription factor superfamily > transcription factor (NLP)
Identifier: 15.5.6.2
Parent bin: RNA biosynthesis > transcriptional regulation > NIN-like  transcription factor superfamily
